Pathway: Nicotinate and nicotinamide metabolism - Thermoanaerobacter sp. X514
KEGG pathway tex00760
Organism: Thermoanaerobacter sp. X514 (Prokaryotes > Bacteria > Clostridia > Thermoanaerobacter)
Genes are placed on KEGG's reference pathway by orthology. The organism may not use every step.
Class: Metabolism > Metabolism of cofactors and vitamins

[Reactions]
Nicotinate D-ribonucleotide <=> Deamino-NAD+. ATP + Nicotinate D-ribonucleotide <=> Diphosphate + Deamino-NAD+ (R03005, EC 2.7.7.18). Catalysed by nicotinate-nucleotide adenylyltransferase: Teth514_2112.
Deamino-NAD+ => NAD+. ATP + Deamino-NAD+ + L-Glutamine + H2O <=> AMP + Diphosphate + NAD+ + L-Glutamate (R00257, EC 6.3.5.1). Catalysed by NAD+ synthase (glutamine-hydrolysing): Teth514_2296.
Succinate semialdehyde => Succinate. Succinate semialdehyde + NAD+ + H2O <=> Succinate + NADH + H+ (R00713, EC 1.2.1.16). Catalysed by succinate-semialdehyde dehydrogenase / glutarate-semialdehyde dehydrogenase: Teth514_1914.
Succinate semialdehyde => Succinate. Succinate semialdehyde + NADP+ + H2O <=> Succinate + NADPH + H+ (R00714, EC 1.2.1.16, 1.2.1.79). Catalysed by succinate-semialdehyde dehydrogenase / glutarate-semialdehyde dehydrogenase: Teth514_1914.
Nicotinate D-ribonucleotide <=> Nicotinate. Nicotinate D-ribonucleotide + Diphosphate + ADP + Orthophosphate <=> Nicotinate + 5-Phospho-alpha-D-ribose 1-diphosphate + ATP + H2O + H+ (R01724, EC 6.3.4.21). Catalysed by nicotinate phosphoribosyltransferase: Teth514_2153.
Nicotinate D-ribonucleotide => Nicotinate D-ribonucleoside. Nicotinate D-ribonucleotide + H2O <=> Nicotinate D-ribonucleoside + Orthophosphate (R03346, EC 3.1.3.5). Catalysed by 5'/3'-nucleotidase: Teth514_1585; 2',3'-cyclic-nucleotide 2'-phosphodiesterase / 3'-nucleotidase / 5'-nucleotidase: Teth514_0272.
Nicotinate D-ribonucleoside <=> Nicotinate. Nicotinate D-ribonucleoside + Orthophosphate <=> Nicotinate + alpha-D-Ribose 1-phosphate + H+ (R02295, EC 2.4.2.1). Catalysed by purine-nucleoside phosphorylase: Teth514_1318.
Nicotinamide D-ribonucleotide <=> NAD+. ATP + Nicotinamide D-ribonucleotide <=> Diphosphate + NAD+ (R00137, EC 2.7.7.18). Catalysed by nicotinate-nucleotide adenylyltransferase: Teth514_2112.
NAD+ => NADP+. ATP + NAD+ <=> ADP + NADP+ (R00104, EC 2.7.1.23). Catalysed by NAD+ kinase: Teth514_1542.
NAD+ => Nicotinamide. NAD+ + Histone N6-acetyl-L-lysine + H2O <=> Nicotinamide + Histone-L-lysine + O-Acetyl-ADP-ribose + H+ (R10633, EC 2.3.1.286). Catalysed by NAD-dependent protein deacetylase/lipoamidase: Teth514_2065.
NAD+ => Nicotinamide. NAD+ + Protein N6-acetyl-L-lysine + H2O <=> Nicotinamide + Protein lysine + O-Acetyl-ADP-ribose + H+ (R10634, EC 2.3.1.286). Catalysed by NAD-dependent protein deacetylase/lipoamidase: Teth514_2065.
Nicotinamide D-ribonucleotide => Nicotinamide-beta-riboside. Nicotinamide D-ribonucleotide + H2O <=> Nicotinamide-beta-riboside + Orthophosphate (R02323, EC 3.1.3.5). Catalysed by 5'/3'-nucleotidase: Teth514_1585; 2',3'-cyclic-nucleotide 2'-phosphodiesterase / 3'-nucleotidase / 5'-nucleotidase: Teth514_0272.
Nicotinamide-beta-riboside <=> Nicotinamide. Nicotinamide-beta-riboside + Orthophosphate <=> Nicotinamide + alpha-D-Ribose 1-phosphate (R02294, EC 2.4.2.1). Catalysed by purine-nucleoside phosphorylase: Teth514_1318.
